Organism: Pseudomonas jinjuensis. Proteins placed by automatic annotation (unreviewed entries).

Sub-pathway: KDO(2)-lipid A from CMP-3-deoxy-D-manno-octulosonate and lipid IV(A)
Step 3 of 4: Kdo2-lipid IVA acyltransferase (EC 2.3.1.241). Genes: lpxL (SAMN05216193_10157, A0A1G9YJ20)
  an alpha-Kdo-(2->4)-alpha-Kdo-(2->6)-lipid IVA + a fatty acyl-[ACP] = an alpha-Kdo-(2->4)-alpha-Kdo-(2->6)-(acyl)-lipid IVA + holo-[ACP] [RHEA:69396]

Not placed at a step:
Other members. Genes: acpP (SAMN05216193_12720, A0A1H0RAH3)

Pathway: KDO(2)-lipid A biosynthesis (glycolipid biosynthesis) in Pseudomonas jinjuensis.
